One subsystem of EMBL GEMs Bacillus mesonae FJAT 13985, a genome-scale metabolic model of Bacillus mesonae FJAT 13985: 3 reactions and 2 genes.
The model file names no subsystems; reactions are grouped by the subsystem or pathway that their identifiers have in BiGG, VMH, KEGG or MetaCyc, so a group may be only a fragment of its pathway.

1. Glycerate kinase, EC 2.7.1.31
   ATP + (R)-Glycerate => 3-Phospho-D-glycerate + ADP + H+  (cytosol)
   Genes: WP_066389332.1

2. Glycolate dehydrogenase (NAD), EC 1.1.1.79
   Glyoxylate + H+ + Nicotinamide adenine dinucleotide - reduced => Glycolate + Nicotinamide adenine dinucleotide  (cytosol)
   Genes: WP_066398988.1

3. Glycolate dehydrogenase (NADP), EC 1.1.1.79
   Glyoxylate + H+ + Nicotinamide adenine dinucleotide phosphate - reduced => Glycolate + Nicotinamide adenine dinucleotide phosphate  (cytosol)
   Genes: WP_066398988.1

Subsystem: Glyoxylate Metabolism